# External stimuli response > temperature > cold response > cold sensor (COLD1)

Organism: Brassica rapa
Source: MapMan bin assignment (PLAZA 5.0)

Genes assigned to this bin (2):
- BraA01t01833Z
- BraA02t06350Z

Identifier: 26.4.3.1
Parent bin: External stimuli response > temperature > cold response
